Organism: Mycobacterium pseudokansasii. Proteins placed by automatic annotation (unreviewed entries).

Sub-pathway: carbamoyl phosphate from L-arginine
Step 1 of 2: arginine deiminase (EC 3.5.3.6). Genes: arcA (LAUMK142_04510, A0A498QVW8)
  L-arginine + H2O = L-citrulline + NH4(+) [RHEA:19597]

Pathway: L-arginine degradation via ADI pathway (amino-acid degradation) in Mycobacterium pseudokansasii.
